ADP-L-glycero-beta-D-manno-heptose biosynthesis in Frischella perrara

Class: Nucleotide-sugar biosynthesis. Proteins placed by automatic annotation (unreviewed entries).

Sub-pathway: ADP-L-glycero-beta-D-manno-heptose from D-glycero-beta-D-manno-heptose 7-phosphate
Step 3 of 4: D-glycero-beta-D-manno-heptose 1-phosphate adenylyltransferase (EC 2.7.7.70); D-glycero-beta-D-manno-heptose-7-phosphate kinase (EC 2.7.1.167). Genes: hldE (FPB0191_01580, A0A0A7S832)
  D-glycero-beta-D-manno-heptose 1-phosphate + ATP + H(+) = ADP-D-glycero-beta-D-manno-heptose + diphosphate [RHEA:27465]
  D-glycero-beta-D-manno-heptose 7-phosphate + ATP = D-glycero-beta-D-manno-heptose 1,7-bisphosphate + ADP + H(+) [RHEA:27473]
Step 4 of 4: ADP-glyceromanno-heptose 6-epimerase (EC 5.1.3.20). Genes: hldD (FPB0191_00403, A0A0A7S4L4)
  ADP-D-glycero-beta-D-manno-heptose = ADP-L-glycero-beta-D-manno-heptose [RHEA:17577]
